Beta-alanine biosynthesis in Castanea mollissima

Class: Amino-acid biosynthesis. Proteins placed by automatic annotation (unreviewed entries).

Other members. Genes: CMV_006042 (A0A8J4RHV7)
